Organism: Cryptotermes secundus. Proteins placed by automatic annotation (unreviewed entries).

Sub-pathway: protein N(6)-(lipoyl)lysine from octanoyl-[acyl-carrier-protein]
Step 1 of 2: lipoyl(octanoyl) transferase (EC 2.3.1.181). Genes: B7P43_G12331 (A0A2J7QYL2)
  octanoyl-[ACP] + L-lysyl-[protein] = N(6)-octanoyl-L-lysyl-[protein] + holo-[ACP] + H(+) [RHEA:17665]
Step 2 of 2: lipoyl synthase (EC 2.8.1.8). Genes: B7P43_G03513 (A0A2J7RFZ8)
  [[Fe-S] cluster scaffold protein carrying a second [4Fe-4S](2+) cluster] + N(6)-octanoyl-L-lysyl-[protein] + 2 oxidized [2Fe-2S]-[ferredoxin] + 2 S-adenosyl-L-methionine + 4 H(+) = [[Fe-S] cluster scaffold protein] + N(6)-[(R)-dihydrolipoyl]-L-lysyl-[protein] + 4 Fe(3+) + 2 hydrogen sulfide + 2 5'-deoxyadenosine + 2 L-methionine + 2 reduced [2Fe-2S]-[ferredoxin] [RHEA:16585]

Pathway: protein lipoylation via endogenous pathway (protein modification) in Cryptotermes secundus.
